Organism: Amborella trichopoda
Source: MapMan bin assignment (PLAZA 5.0)

Genes assigned to this bin (4):
ATR0661G172, ATR0807G064, ATR0807G104, ATR0807G192

MapMan bin: Amino acid metabolism > biosynthesis > pyruvate family > pyruvate-derived amino acids > valine/leucine/isoleucine aminotransferase
Identifier: 4.1.3.2.4
Parent bin: Amino acid metabolism > biosynthesis > pyruvate family > pyruvate-derived amino acids
